Pathway: Propanoate metabolism - Vagococcus teuberi
KEGG pathway vte00640
Organism: Vagococcus teuberi (Prokaryotes > Bacteria > Bacilli > Vagococcus)
Derived from the reference map by orthology, which does not show that the pathway is active here.
Class: Metabolism > Carbohydrate metabolism

[Reactions]
- 3-Oxopropanoate => Acetyl-CoA. 3-Oxopropanoate + CoA + NAD+ <=> Acetyl-CoA + CO2 + NADH + H+ (R00705, EC 1.2.1.18, 1.2.1.27). Catalysed by malonate-semialdehyde dehydrogenase (acetylating) / methylmalonate-semialdehyde dehydrogenase: BHY08_01310.
- 3-Oxopropanoate => Acetyl-CoA. 3-Oxopropanoate + CoA + NADP+ <=> Acetyl-CoA + CO2 + NADPH + H+ (R00706, EC 1.2.1.18). Catalysed by malonate-semialdehyde dehydrogenase (acetylating) / methylmalonate-semialdehyde dehydrogenase: BHY08_01310.
- Propanoyl phosphate <=> Propanoyl-CoA. Propanoyl-CoA + Orthophosphate <=> Propanoyl phosphate + CoA (R00921, EC 2.3.1.8). Catalysed by phosphate acetyltransferase: BHY08_02175.
- 2-Oxobutanoate <=> Propanoyl-CoA. 2-Oxobutanoate + CoA <=> Propanoyl-CoA + Formate (R06987, EC 2.3.1.54). Catalysed by formate C-acetyltransferase: BHY08_04840.
- Thiamin diphosphate + 2-Oxobutanoate => 2-(alpha-Hydroxypropyl)thiamine diphosphate. 2-Oxobutanoate + Thiamin diphosphate <=> 2-(alpha-Hydroxypropyl)thiamine diphosphate + CO2 (R10996, EC 1.2.4.4). Catalysed by 2-oxoisovalerate dehydrogenase E1 component subunit alpha: BHY08_04495; 2-oxoisovalerate dehydrogenase E1 component subunit beta: BHY08_04500.
- 2-(alpha-Hydroxypropyl)thiamine diphosphate + Enzyme N6-(lipoyl)lysine <=> Enzyme N6-(S-propyldihydrolipoyl)lysine + Thiamin diphosphate (R10997, EC 1.2.4.4). Catalysed by 2-oxoisovalerate dehydrogenase E1 component subunit alpha: BHY08_04495; 2-oxoisovalerate dehydrogenase E1 component subunit beta: BHY08_04500.
- Enzyme N6-(S-propyldihydrolipoyl)lysine => Enzyme N6-(dihydrolipoyl)lysine + Propanoyl-CoA. Propanoyl-CoA + Enzyme N6-(dihydrolipoyl)lysine <=> CoA + Enzyme N6-(S-propyldihydrolipoyl)lysine (R10998, EC 2.3.1.168). Catalysed by 2-oxoisovalerate dehydrogenase E2 component (dihydrolipoyl transacylase): BHY08_04505.
- Enzyme N6-(dihydrolipoyl)lysine => Enzyme N6-(lipoyl)lysine. Enzyme N6-(dihydrolipoyl)lysine + NAD+ <=> Enzyme N6-(lipoyl)lysine + NADH + H+ (R07618, EC 1.8.1.4). Catalysed by dihydrolipoyl dehydrogenase: BHY08_04490, BHY08_08220.
- Propanoate <=> Propanoyl phosphate. ATP + Propanoate <=> ADP + Propanoyl phosphate (R01353, EC 2.7.2.1). Catalysed by acetate kinase: BHY08_09050.
- Propenoyl-CoA => Propanoyl-CoA. Propanoyl-CoA + NADP+ <=> Propenoyl-CoA + NADPH + H+ (R00919, EC 1.3.1.-). Catalysed by acrylyl-CoA reductase (NADPH): BHY08_02130.
- Acetyl-CoA => Malonyl-CoA. ATP + Acetyl-CoA + HCO3- <=> ADP + Orthophosphate + Malonyl-CoA (R00742, EC 6.4.1.2). Catalysed by acetyl-CoA carboxylase, biotin carboxylase subunit: BHY08_05935; acetyl-CoA carboxylase carboxyl transferase subunit alpha: BHY08_05925; acetyl-CoA carboxylase carboxyl transferase subunit beta: BHY08_05930; acetyl-CoA carboxylase biotin carboxyl carrier protein: BHY08_05945.
- (S)-Methylmalonate semialdehyde => Propanoyl-CoA. (S)-Methylmalonate semialdehyde + CoA + NAD+ <=> Propanoyl-CoA + CO2 + NADH + H+ (R00935, EC 1.2.1.27). Catalysed by malonate-semialdehyde dehydrogenase (acetylating) / methylmalonate-semialdehyde dehydrogenase: BHY08_01310.
- 2-Hydroxybutanoic acid <=> 2-Oxobutanoate. 2-Hydroxybutanoic acid + NAD+ <=> 2-Oxobutanoate + NADH + H+ (R01000, EC 1.1.1.27). Catalysed by L-lactate dehydrogenase: BHY08_00385.
- Glycerone phosphate => Methylglyoxal. Glycerone phosphate <=> Methylglyoxal + Orthophosphate (R01016, EC 4.2.3.3). Catalysed by methylglyoxal synthase: BHY08_01205.
- Hydroxyacetone => Propane-1,2-diol. Propane-1,2-diol + NAD+ <=> Hydroxyacetone + NADH + H+ (R10717, EC 1.1.1.6). Catalysed by glycerol dehydrogenase: gldA (BHY08_02545).
- (S)-Lactaldehyde <=> Methylglyoxal. (S)-Lactaldehyde + NAD+ <=> Methylglyoxal + NADH + H+ (R10715, EC 1.1.1.6). Catalysed by glycerol dehydrogenase: gldA.
